Glycolysis / Gluconeogenesis - Roseinatronobacter bogoriensis subsp. barguzinensis
KEGG pathway rbg00010
Organism: Roseinatronobacter bogoriensis subsp. barguzinensis (Prokaryotes > Bacteria > Alphaproteobacteria > Roseinatronobacter)
Projected from a reference pathway through KEGG orthologs, so not all of it need apply to this organism.
Class: Metabolism > Carbohydrate metabolism

Glycolysis is the process of converting glucose into pyruvate and generating small amounts of ATP (energy) and NADH (reducing power). It is a central pathway that produces important precursor metabolites: six-carbon compounds of glucose-6P and fructose-6P and three-carbon compounds of glycerone-P, glyceraldehyde-3P, glycerate-3P, phosphoenolpyruvate, and pyruvate. Acetyl-CoA, another important precursor metabolite, is produced by oxidative decarboxylation of pyruvate. When the enzyme genes of this pathway are examined in completely sequenced genomes, the reaction steps of three-carbon compounds from glycerone-P to pyruvate form a conserved core module, which is found in almost all organisms and which sometimes contains operon structures in bacterial genomes. Gluconeogenesis is a synthesis pathway of glucose from noncarbohydrate precursors. It is essentially a reversal of glycolysis with minor variations of alternative paths.

## Glycolysis (Embden-Meyerhof pathway), glucose => pyruvate (module M00001, complete in this genome)
1. alpha-D-Glucose => alpha-D-Glucose 6-phosphate. ATP + alpha-D-Glucose <=> ADP + alpha-D-Glucose 6-phosphate (R01786, EC 2.7.1.2). Catalysed by glucokinase: BG454_17215.
2. alpha-D-Glucose 6-phosphate <=> D-Fructose 6-phosphate (R13199, EC 5.3.1.9). Catalysed by glucose-6-phosphate isomerase: BG454_12280.
3. D-Fructose 6-phosphate => D-Fructose 1,6-bisphosphate. ATP + D-Fructose 6-phosphate <=> ADP + D-Fructose 1,6-bisphosphate (R00756, EC 2.7.1.11). Catalysed by 6-phosphofructokinase 2: BG454_08385.
4. D-Fructose 1,6-bisphosphate <=> Glycerone phosphate + D-Glyceraldehyde 3-phosphate (R01068, EC 4.1.2.13). Catalysed by fructose-bisphosphate aldolase, class I: BG454_10780.
5. Glycerone phosphate <=> D-Glyceraldehyde 3-phosphate. D-Glyceraldehyde 3-phosphate <=> Glycerone phosphate (R01015, EC 5.3.1.1). Catalysed by triosephosphate isomerase (TIM): BG454_15680.
6. D-Glyceraldehyde 3-phosphate <=> 3-Phospho-D-glyceroyl phosphate. D-Glyceraldehyde 3-phosphate + Orthophosphate + NAD+ <=> 3-Phospho-D-glyceroyl phosphate + NADH + H+ (R01061, EC 1.2.1.12). Catalysed by glyceraldehyde 3-phosphate dehydrogenase (phosphorylating): gap (BG454_12110), gap (BG454_12120), BG454_08220.
7. 3-Phospho-D-glyceroyl phosphate <=> 3-Phospho-D-glycerate. ATP + 3-Phospho-D-glycerate <=> ADP + 3-Phospho-D-glyceroyl phosphate (R01512, EC 2.7.2.3). Catalysed by phosphoglycerate kinase: pgk (BG454_11140).
8. 3-Phospho-D-glycerate <=> 2-Phospho-D-glycerate. 2-Phospho-D-glycerate <=> 3-Phospho-D-glycerate (R01518, EC 5.4.2.12). Catalysed by 2,3-bisphosphoglycerate-independent phosphoglycerate mutase: BG454_06040.
9. 2-Phospho-D-glycerate <=> Phosphoenolpyruvate. 2-Phospho-D-glycerate <=> Phosphoenolpyruvate + H2O (R00658, EC 4.2.1.11). Catalysed by enolase 1/2/3: BG454_03115.
10. Phosphoenolpyruvate => Pyruvate. ATP + Pyruvate <=> ADP + Phosphoenolpyruvate (R00200, EC 2.7.1.40). Catalysed by pyruvate kinase: pyk (BG454_02015).

## Gluconeogenesis, oxaloacetate => fructose-6P (module M00003, complete in this genome)
1. Oxaloacetate => Phosphoenolpyruvate. ATP + Oxaloacetate <=> ADP + Phosphoenolpyruvate + CO2 (R00341, EC 4.1.1.49). Catalysed by phosphoenolpyruvate carboxykinase (ATP): BG454_08475.
2. Phosphoenolpyruvate <=> 2-Phospho-D-glycerate. Reaction R00658 (BG454_03115), as in step 9 of module M00001.
3. 2-Phospho-D-glycerate <=> 3-Phospho-D-glycerate. Reaction R01518 (BG454_06040), as in step 8 of module M00001.
4. 3-Phospho-D-glycerate <=> 3-Phospho-D-glyceroyl phosphate. Reaction R01512 (pgk), as in step 7 of module M00001.
5. 3-Phospho-D-glyceroyl phosphate <=> D-Glyceraldehyde 3-phosphate. Reaction R01061 (gap, BG454_08220), as in step 6 of module M00001.
6. D-Glyceraldehyde 3-phosphate <=> Glycerone phosphate. Reaction R01015 (BG454_15680), as in step 5 of module M00001.
7. Glycerone phosphate + D-Glyceraldehyde 3-phosphate <=> D-Fructose 1,6-bisphosphate. Reaction R01068 (BG454_10780), as in step 4 of module M00001.
8. D-Fructose 1,6-bisphosphate => D-Fructose 6-phosphate. D-Fructose 1,6-bisphosphate + H2O <=> D-Fructose 6-phosphate + Orthophosphate (R00762, EC 3.1.3.11). Catalysed by fructose-1,6-bisphosphatase II / sedoheptulose-1,7-bisphosphatase: glpX (BG454_05125).

## Pyruvate oxidation, pyruvate => acetyl-CoA (module M00307, complete in this genome)
1. Pyruvate + Thiamin diphosphate => 2-(alpha-Hydroxyethyl)thiamine diphosphate. Pyruvate + Thiamin diphosphate <=> 2-(alpha-Hydroxyethyl)thiamine diphosphate + CO2 (R00014, EC 1.2.4.1). Catalysed by pyruvate dehydrogenase E1 component subunit alpha: pdhA (BG454_12645); pyruvate dehydrogenase E1 component subunit beta: BG454_12650.
2. 2-(alpha-Hydroxyethyl)thiamine diphosphate + Enzyme N6-(lipoyl)lysine <=> [Dihydrolipoyllysine-residue acetyltransferase] S-acetyldihydrolipoyllysine + Thiamin diphosphate (R03270, EC 1.2.4.1). Catalysed by pyruvate dehydrogenase E1 component subunit alpha: pdhA; pyruvate dehydrogenase E1 component subunit beta: BG454_12650.
3. [Dihydrolipoyllysine-residue acetyltransferase] S-acetyldihydrolipoyllysine <=> Acetyl-CoA + Enzyme N6-(dihydrolipoyl)lysine. Acetyl-CoA + Enzyme N6-(dihydrolipoyl)lysine <=> CoA + [Dihydrolipoyllysine-residue acetyltransferase] S-acetyldihydrolipoyllysine (R02569, EC 2.3.1.12). Catalysed by pyruvate dehydrogenase E2 component (dihydrolipoyllysine-residue acetyltransferase): BG454_12655.
* Alternative to steps 1-3: Pyruvate => Acetyl-CoA. Pyruvate + CoA + NAD+ <=> Acetyl-CoA + CO2 + NADH + H+ (R00209, EC 1.2.1.104). Catalysed by pyruvate dehydrogenase E1 component subunit alpha: pdhA; pyruvate dehydrogenase E1 component subunit beta: BG454_12650; dihydrolipoyl dehydrogenase: lpdA (BG454_09590), lpdA (BG454_02825); pyruvate dehydrogenase E2 component (dihydrolipoyllysine-residue acetyltransferase): BG454_12655.
4. Enzyme N6-(dihydrolipoyl)lysine <=> Enzyme N6-(lipoyl)lysine. Enzyme N6-(dihydrolipoyl)lysine + NAD+ <=> Enzyme N6-(lipoyl)lysine + NADH + H+ (R07618, EC 1.8.1.4). Catalysed by dihydrolipoyl dehydrogenase: lpdA.

## Further reactions
* alpha-D-Glucose <=> beta-D-Glucose (R01602, EC 5.1.3.3). Catalysed by aldose 1-epimerase: BG454_16945, BG454_13735.
* beta-D-Glucose => beta-D-Glucose 6-phosphate. ATP + beta-D-Glucose <=> ADP + beta-D-Glucose 6-phosphate (R01600, EC 2.7.1.2). Catalysed by glucokinase: BG454_17215.
* alpha-D-Glucose 6-phosphate <=> beta-D-Glucose 6-phosphate (R02739, EC 5.3.1.9). Catalysed by glucose-6-phosphate isomerase: BG454_12280.
* alpha-D-Glucose 6-phosphate <=> beta-D-Fructose 6-phosphate (R02740, EC 5.3.1.9). Catalysed by glucose-6-phosphate isomerase: BG454_12280.
* Pyruvate <=> Phosphoenolpyruvate. ATP + Pyruvate + H2O <=> AMP + Phosphoenolpyruvate + Orthophosphate (R00199, EC 2.7.9.2). Catalysed by pyruvate, water dikinase: BG454_07305.
* Pyruvate <=> Phosphoenolpyruvate. ATP + Pyruvate + Orthophosphate <=> AMP + Phosphoenolpyruvate + Diphosphate (R00206, EC 2.7.9.1). Catalysed by pyruvate, orthophosphate dikinase: BG454_08420.
* Acetate => Acetyl-CoA. ATP + Acetate + CoA <=> AMP + Diphosphate + Acetyl-CoA (R00235, EC 6.2.1.1). Catalysed by acetyl-CoA synthetase: acs (BG454_17100).
* Acetaldehyde <=> Acetate. Acetaldehyde + NAD+ + H2O <=> Acetate + NADH + H+ (R00710, EC 1.2.1.3). Catalysed by aldehyde dehydrogenase (NAD+): BG454_03895, BG454_09750, BG454_18380, BG454_07550.
* Ethanol <=> Acetaldehyde. Ethanol + NAD+ <=> Acetaldehyde + NADH + H+ (R00754, EC 1.1.1.1). Catalysed by S-(hydroxymethyl)glutathione dehydrogenase / alcohol dehydrogenase: BG454_14475.
* D-Glucose 1-phosphate <=> alpha-D-Glucose 6-phosphate (R00959, EC 5.4.2.2). Catalysed by phosphoglucomutase: BG454_11020.

## Modules complete in this genome
* Glycolysis, core module involving three-carbon compounds (M00002)
* Gluconeogenesis, oxaloacetate => fructose-6P (M00003)
* Glycolysis (Embden-Meyerhof pathway), glucose => pyruvate (M00001)
* Pyruvate oxidation, pyruvate => acetyl-CoA (M00307)
